A KEGG organism pathway
Organism: Glutamicibacter sp. ZJUTW (Prokaryotes > Bacteria > Actinomycetota > Glutamicibacter)
The steps and any description are KEGG's general ones. This genome's genes are matched to them by orthology.

Reaction sequence 1 (genes listed for only part of it):
1) Pyruvate => (R)-2-Methylmalate. Reaction R07399. No gene is listed for this step.
2) (R)-2-Methylmalate <=> 2-Methylmaleate. (R)-2-Methylmalate <=> 2-Methylmaleate + H2O (R03896, EC 4.2.1.35). Catalysed by 3-isopropylmalate/(R)-2-methylmalate dehydratase large subunit: leuC (F0M17_07280); 3-isopropylmalate/(R)-2-methylmalate dehydratase small subunit: leuD (F0M17_07285).
3) 2-Methylmaleate <=> D-erythro-3-Methylmalate. 2-Methylmaleate + H2O <=> D-erythro-3-Methylmalate (R03898, EC 4.2.1.35). Catalysed by 3-isopropylmalate/(R)-2-methylmalate dehydratase large subunit: leuC; 3-isopropylmalate/(R)-2-methylmalate dehydratase small subunit: leuD.
4) D-erythro-3-Methylmalate <=> 2-Oxobutanoate. 2-Oxobutanoate + CO2 + NADH + H+ <=> D-erythro-3-Methylmalate + NAD+ (R00994, EC 1.1.1.85). Catalysed by 3-isopropylmalate dehydrogenase: F0M17_07215.

Further reactions:
- Pyruvate => (S)-2-Acetolactate. (S)-2-Acetolactate + CO2 <=> 2 Pyruvate (R00226, EC 2.2.1.6). Catalysed by acetolactate synthase I/II/III large subunit: F0M17_00815, F0M17_01165, F0M17_03060, F0M17_05295, F0M17_07085; acetolactate synthase I/III small subunit: ilvN (F0M17_07090).
- Itaconate <=> Itaconyl-CoA. ATP + Itaconate + CoA <=> ADP + Orthophosphate + Itaconyl-CoA (R02404, EC 6.2.1.5). Catalysed by succinyl-CoA synthetase alpha subunit: sucD (F0M17_02990); succinyl-CoA synthetase beta subunit: sucC (F0M17_02985).

This pathway is C5-Branched dibasic acid metabolism - Glutamicibacter sp. ZJUTW.
KEGG pathway glu00660
Class: Metabolism > Carbohydrate metabolism
